RNA processing > organelle machinery > pre-mRNA splicing > mitochondrial RNA splicing > group-II intron splicing > splicing factor (mTERF)
Lotus japonicus, MapMan bin assignment (PLAZA 5.0)

Identifier: 16.11.4.2.1.5
Parent bin: RNA processing > organelle machinery > pre-mRNA splicing > mitochondrial RNA splicing > group-II intron splicing

Genes assigned to this bin (1):
- Lj4g0013449
